A KEGG organism pathway
Organism: Pontibacillus chungwhensis (Prokaryotes > Bacteria > Bacilli > Pontibacillus)
Projected from a reference pathway through KEGG orthologs, so not all of it need apply to this organism.

## Reaction sequence 1 (genes listed for only part of it)
(1) D-Glucose 1-phosphate => UDP-glucose. UTP + D-Glucose 1-phosphate <=> Diphosphate + UDP-glucose (R00289, EC 2.7.7.9). Catalysed by UTP--glucose-1-phosphate uridylyltransferase: galU (QNI29_18240), galU (QNI29_18460).
(2) UDP-glucose => Amylose. Reaction R00292. No gene is listed for this step.
(3) From the substrate of step 1: D-Glucose 1-phosphate => ADP-glucose. ATP + D-Glucose 1-phosphate <=> Diphosphate + ADP-glucose (R00948, EC 2.7.7.27). Catalysed by glucose-1-phosphate adenylyltransferase: glgD (QNI29_20570), QNI29_20575.
(4) ADP-glucose => Amylose. ADP-glucose + Amylose <=> ADP + Amylose (R02421, EC 2.4.1.21). Catalysed by starch synthase: QNI29_02710, glgA (QNI29_20565).
(5) Amylose <=> Starch (R02110, EC 2.4.1.18). Catalysed by 1,4-alpha-glucan branching enzyme: glgB (QNI29_20580).

## Reaction sequence 2
(1) Starch => D-Glucose 1-phosphate. Starch + Orthophosphate <=> Amylose + D-Glucose 1-phosphate (R02111, EC 2.4.1.1). Catalysed by glycogen phosphorylase: QNI29_02715, QNI29_20560.
(2) D-Glucose 1-phosphate <=> D-Glucose 6-phosphate (R08639, EC 5.4.2.2). Catalysed by phosphoglucomutase: QNI29_20040.

## Further reactions
  D-Glucose => D-Glucose 6-phosphate. ATP + D-Glucose <=> ADP + D-Glucose 6-phosphate (R00299, EC 2.7.1.2). Catalysed by glucokinase: QNI29_14425.
  beta-D-Glucose 1-phosphate <=> D-Glucose 6-phosphate (R11310, EC 5.4.2.6). Catalysed by beta-phosphoglucomutase: pgmB (QNI29_00945), pgmB (QNI29_08385).
  D-Glucose 6-phosphate <=> D-Fructose 6-phosphate (R00771, EC 5.3.1.9). Catalysed by glucose-6-phosphate isomerase: QNI29_16810.
  alpha,alpha'-Trehalose 6-phosphate => D-Glucose + D-Glucose 6-phosphate. H2O + alpha,alpha'-Trehalose 6-phosphate <=> D-Glucose + D-Glucose 6-phosphate (R00837, EC 3.2.1.93). Catalysed by trehalose-6-phosphate hydrolase: treC (QNI29_17605).
  alpha,alpha-Trehalose => alpha,alpha'-Trehalose 6-phosphate. alpha,alpha-Trehalose + Protein N(pi)-phospho-L-histidine <=> alpha,alpha'-Trehalose 6-phosphate + Protein histidine (R02780, EC 2.7.1.201). Catalysed by sugar PTS system EIIA component: QNI29_02525; trehalose PTS system EIIBC or EIIBCA component: treP (QNI29_17610).
  Cellobiose => D-Glucose. Cellobiose + H2O <=> 2 D-Glucose (R00306, EC 3.2.1.21). Catalysed by beta-glucosidase: QNI29_07765.
  Cellodextrin => Cellobiose + D-Glucose. Cellodextrin + (n-2) H2O <=> (n-2) D-Glucose + Cellobiose (R02887, EC 3.2.1.21). Catalysed by beta-glucosidase: QNI29_07765.
  Starch <=> Dextrin + Maltose (R02112, EC 3.2.1.133). Catalysed by cyclomaltodextrinase / maltogenic alpha-amylase / neopullulanase: QNI29_04790.
  Maltose => D-Glucose. Maltose + H2O <=> 2 D-Glucose (R00028, EC 3.2.1.20). Catalysed by alpha-glucosidase: QNI29_04815, QNI29_12155, QNI29_13790, QNI29_18255.
  Maltose => D-Glucose + beta-D-Glucose 1-phosphate. Maltose + Orthophosphate <=> D-Glucose + beta-D-Glucose 1-phosphate (R01555, EC 2.4.1.8). Catalysed by maltose phosphorylase: QNI29_04825.
  Maltose => Maltose 6'-phosphate. Protein N(pi)-phospho-L-histidine + Maltose <=> Protein histidine + Maltose 6'-phosphate (R04111, EC 2.7.1.208). Catalysed by sugar PTS system EIIA component: QNI29_02525; maltose PTS system EIICB or EIICBA component: QNI29_12165.
  Maltose 6'-phosphate => Maltose. Maltose 6'-phosphate + H2O <=> Maltose + Orthophosphate (R10486, EC 3.1.3.90). Catalysed by maltose 6'-phosphate phosphatase: QNI29_12160.
  Dextrin => D-Glucose. Dextrin + H2O <=> D-Glucose + Dextrin (R01791, EC 3.2.1.10). Catalysed by oligo-1,6-glucosidase: QNI29_06855, QNI29_07180.
  Cyclomaltodextrin => Maltodextrin. Cyclomaltodextrin + H2O <=> Maltodextrin (R03122, EC 3.2.1.54). Catalysed by cyclomaltodextrinase / maltogenic alpha-amylase / neopullulanase: QNI29_04790.
  Maltodextrin => Maltose. Maltodextrin + H2O <=> Maltose (R11262, EC 3.2.1.133). Catalysed by cyclomaltodextrinase / maltogenic alpha-amylase / neopullulanase: QNI29_04790.
  Sucrose => D-Glucose + D-Fructose. Sucrose + H2O <=> D-Fructose + D-Glucose (R00801, EC 3.2.1.10, 3.2.1.20, 3.2.1.26). Catalysed by oligo-1,6-glucosidase: QNI29_06855, QNI29_07180; alpha-glucosidase: QNI29_04815, QNI29_12155, QNI29_13790, QNI29_18255; beta-fructofuranosidase: QNI29_02545, QNI29_05570.
  D-Fructose => D-Fructose 6-phosphate. ATP + D-Fructose <=> ADP + D-Fructose 6-phosphate (R00760, EC 2.7.1.4). Catalysed by fructokinase: QNI29_02540.
  Sucrose => Sucrose 6-phosphate. Sucrose + Protein N(pi)-phospho-L-histidine <=> Sucrose 6-phosphate + Protein histidine (R00811, EC 2.7.1.211). Catalysed by sucrose PTS system EIIBCA or EIIBC component: QNI29_02535.
  Sucrose 6-phosphate => D-Fructose + D-Glucose 6-phosphate. Sucrose 6-phosphate + H2O <=> D-Fructose + D-Glucose 6-phosphate (R03921, EC 3.2.1.26). Catalysed by beta-fructofuranosidase: QNI29_02545, QNI29_05570.
  Dextran <=> Isomaltose (R11309, EC 3.2.1.11). Catalysed by dextranase: QNI29_18260.
  Isomaltose => D-Glucose. Isomaltose + H2O <=> alpha-D-Glucose + D-Glucose (R01718, EC 3.2.1.10). Catalysed by oligo-1,6-glucosidase: QNI29_06855, QNI29_07180.
  beta-D-Glucoside => D-Glucose. beta-D-Glucoside + H2O <=> D-Glucose + ROH (R03527, EC 3.2.1.21). Catalysed by beta-glucosidase: QNI29_07765.

This pathway is Starch and sucrose metabolism - Pontibacillus chungwhensis.
KEGG pathway pchu00500
Class: Metabolism > Carbohydrate metabolism

## Modules complete in this genome
  Glycogen biosynthesis, glucose-1P => glycogen/starch (M00854)
